N(7)-methylguanine-tRNA biosynthesis in Billgrantia tianxiuensis

Class: tRNA modification. Proteins placed by automatic annotation (unreviewed entries).

Member: tRNA (guanine(46)-N(7))-methyltransferase (EC 2.1.1.33). Genes: trmB (EKK97_22505, A0A6I6SWG6)
  guanosine(46) in tRNA + S-adenosyl-L-methionine = N(7)-methylguanosine(46) in tRNA + S-adenosyl-L-homocysteine [RHEA:42708]
